Organism: Glycine max
Source: MapMan bin assignment (MapMan store resource 533)

Genes assigned to this bin (1):
- LOC100791807 (DNA topoisomerase 3-beta)

MapMan bin: RNA biosynthesis > RNA polymerase II-dependent transcription > transcription termination > R-loop removal > type-1A topoisomerase (TOP3b)
Identifier: 15.3.6.2.3
Parent bin: RNA biosynthesis > RNA polymerase II-dependent transcription > transcription termination > R-loop removal
